Organism: Manihot esculenta
Source: MapMan bin assignment (MapMan store resource 540)

Subgroup 1 (2):
- LOC110611868 (ubiquitin carboxyl-terminal hydrolase 2)
- LOC110602497 (ubiquitin carboxyl-terminal hydrolase 2)

Subgroup 2 (2):
- LOC110602641 (ubiquitin carboxyl-terminal hydrolase 25)
- LOC110611395 (ubiquitin carboxyl-terminal hydrolase 25)

Subgroup 3 (1):
LOC110606160

Subgroup 4 (1):
LOC110627269

Subgroup 5 (2):
- LOC110628538 (ubiquitin carboxyl-terminal hydrolase 4)
- manes.s037200

Subgroup 6 (5):
- manes.06g031200
- LOC110609002 (ubiquitin carboxyl-terminal hydrolase 9)
- LOC110626910 (ubiquitin carboxyl-terminal hydrolase 8)
- LOC110626979 (ubiquitin carboxyl-terminal hydrolase 9)
- LOC110622889 (ubiquitin carboxyl-terminal hydrolase 8)

Subgroup 7 (2):
- LOC110613910 (ubiquitin carboxyl-terminal hydrolase 7-like)
- LOC110626957 (ubiquitin carboxyl-terminal hydrolase 6)

Subgroup 8 (4):
- LOC110618716 (ubiquitin C-terminal hydrolase 12)
- LOC110613461 (ubiquitin C-terminal hydrolase 13)
- LOC110624477 (ubiquitin C-terminal hydrolase 12)
- LOC110620737 (ubiquitin C-terminal hydrolase 12)

Subgroup 9 (6):
LOC110601625, LOC110603902, LOC110606883, LOC110609667, LOC110611907, LOC110628304

Subgroup 10 (2):
LOC110603919, LOC110599750

Subgroup 11 (1):
- LOC110618329 (ubiquitin carboxyl-terminal hydrolase 23)

Subgroup 12 (2):
- LOC110626925 (ubiquitin carboxyl-terminal hydrolase 24)
- LOC110613652 (ubiquitin carboxyl-terminal hydrolase 24)

MapMan bin: Protein homeostasis > ubiquitin-proteasome system > ubiquitin-fold protein deconjugation > ubiquitin deconjugation > UBP deubiquitinase activities
Identifier: 19.2.3.1.1
Parent bin: Protein homeostasis > ubiquitin-proteasome system > ubiquitin-fold protein deconjugation > ubiquitin deconjugation
Child terms with annotated genes: Protein homeostasis > ubiquitin-proteasome system > ubiquitin-fold protein deconjugation > ubiquitin deconjugation > UBP deubiquitinase activities > deubiquitinase (UBP1-2) (2); Protein homeostasis > ubiquitin-proteasome system > ubiquitin-fold protein deconjugation > ubiquitin deconjugation > UBP deubiquitinase activities > deubiquitinase (UBP25) (2); Protein homeostasis > ubiquitin-proteasome system > ubiquitin-fold protein deconjugation > ubiquitin deconjugation > UBP deubiquitinase activities > deubiquitinase (UBP26) (1); Protein homeostasis > ubiquitin-proteasome system > ubiquitin-fold protein deconjugation > ubiquitin deconjugation > UBP deubiquitinase activities > deubiquitinase (UBP27) (1); Protein homeostasis > ubiquitin-proteasome system > ubiquitin-fold protein deconjugation > ubiquitin deconjugation > UBP deubiquitinase activities > deubiquitinase (UBP3-4) (2); Protein homeostasis > ubiquitin-proteasome system > ubiquitin-fold protein deconjugation > ubiquitin deconjugation > UBP deubiquitinase activities > deubiquitinase (UBP5/8-11) (5); Protein homeostasis > ubiquitin-proteasome system > ubiquitin-fold protein deconjugation > ubiquitin deconjugation > UBP deubiquitinase activities > deubiquitinase (UBP6-7) (2); Protein homeostasis > ubiquitin-proteasome system > ubiquitin-fold protein deconjugation > ubiquitin deconjugation > UBP deubiquitinase activities > deubiquitinase (UBP12-13) (4); Protein homeostasis > ubiquitin-proteasome system > ubiquitin-fold protein deconjugation > ubiquitin deconjugation > UBP deubiquitinase activities > deubiquitinase (UBP15-21) (6); Protein homeostasis > ubiquitin-proteasome system > ubiquitin-fold protein deconjugation > ubiquitin deconjugation > UBP deubiquitinase activities > deubiquitinase (UBP22) (2); Protein homeostasis > ubiquitin-proteasome system > ubiquitin-fold protein deconjugation > ubiquitin deconjugation > UBP deubiquitinase activities > deubiquitinase (UBP23) (1); Protein homeostasis > ubiquitin-proteasome system > ubiquitin-fold protein deconjugation > ubiquitin deconjugation > UBP deubiquitinase activities > deubiquitinase (UBP24) (2)
